Nutrient uptake > nitrogen assimilation > ammonium assimilation > glutamine synthetase activities > plastidial glutamine synthetase (GLN2)
Glycine max, MapMan bin assignment (PLAZA 5.0)

Identifier: 25.1.4.1.2
Parent bin: Nutrient uptake > nitrogen assimilation > ammonium assimilation > glutamine synthetase activities

Genes assigned to this bin (2):
- GS-2 (glutamine synthetase precursor)
- LOC100780873 (glutamine synthetase leaf isozyme, chloroplastic)
